N(7)-methylguanine-tRNA biosynthesis in Serpula lacrymans var. lacrymans S7.3

Class: tRNA modification. Proteins placed by automatic annotation (unreviewed entries).

Member: tRNA (guanine(46)-N(7))-methyltransferase (EC 2.1.1.33). Genes: TRM8 (SERLA73DRAFT_181788, F8PYP2)
  guanosine(46) in tRNA + S-adenosyl-L-methionine = N(7)-methylguanosine(46) in tRNA + S-adenosyl-L-homocysteine [RHEA:42708]
Other members. Genes: SERLA73DRAFT_184834 (F8Q572)
